A KEGG organism pathway
Organism: Tupaia chinensis (Chinese tree shrew) (Eukaryotes > Animals > Mammals > Scandentia)
Projected from a reference pathway through KEGG orthologs, so not all of it need apply to this organism.

Interactions and regulation (reference wiring, genes placed by orthology)
- Key: -> activation, -| inhibition, => induced expression, =| repressed expression, --- binding, -+- dissociation, ..> indirect effect, -/- lost interaction, ... state change.
- Leukotriene B4/8(S)-HETE -> PPARA (phosphorylation)
- 9-cis-Retinoic acid -> RXRA/RXRB/RXRG (phosphorylation)
- the complex of PPARA + RXRA/RXRB/RXRG => HMGCS1/HMGCS2; APOA1; APOA2; APOC3; APOA5; PLTP; ME1/ME3; SCD5/SCD; FADS2; CYP7A1; CYP8B1; NR1H3; DBI/102482248 [DBI]; FABP1; SLC27A4/SLC27A1; LPL; ACSL4 group (ACSL4, ACSL1, ACSL3, ACSL5, ACSL6, ACSBG1, ACSBG2, 102474268 [ACSBG]); EHHADH; 102473669 [CYP4A] group (102473669 [CYP4A], 102474347 [CYP4A], 102476589 [CYP4A], 102477006 [CYP4A], 102497099 [CYP4A]); ACAA1; SCP2; ACOX1/ACOX3/ACOX2; CPT1A/CPT1B/CPT1C; CPT2; ACADM; ANGPTL4; UCP1
- the complex of PPARD + RXRA/RXRB/RXRG => FABP3; CPT1A/CPT1B/CPT1C; ACADL; LPL; ACOX1/ACOX3/ACOX2; ANGPTL4; UCP1; ILK; PDPK1; UBC
- 9(S)-HODE/13(S)-HODE -> PPARG (phosphorylation)
- the complex of PPARG + RXRA/RXRB/RXRG => SCD5/SCD; NR1H3; CYP27A1; SLC27A4/SLC27A1; CD36; LPL; OLR1; ACSL4 group; CPT1A/CPT1B/CPT1C; ANGPTL4; PLIN1 group (PLIN1, PLIN2, PLIN4, PLIN5); FABP4; ADIPOQ; SORBS1; MMP1/102490608 [MMP1]; UCP1; PCK2/PCK1; AQP7; GK/GK2

Genes
- APOA2 (102467857): apolipoprotein A2 [K08758]
- FABP2 (102467902): fatty acid binding protein 2 [K08751]
- HMGCS1 (102469428): 3-hydroxy-3-methylglutaryl-CoA synthase 1 [K01641; EC 2.3.3.10]
- GK (102469638): glycerol kinase [K00864; EC 2.7.1.30]
- HMGCS2 (102469718): 3-hydroxy-3-methylglutaryl-CoA synthase 2 [K01641; EC 2.3.3.10]
- PLIN2 (102470154): perilipin 2 [K17284]
- RXRA (102470277): retinoid X receptor alpha [K08524]
- ACAA1 (102470441): acetyl-CoA acyltransferase 1 [K07513; EC 2.3.1.16]
- NR1H3 (102470906): nuclear receptor subfamily 1 group H member 3 [K08536]
- CYP27A1 (102471009): sterol 26-hydroxylase, mitochondrial [K00488; EC 1.14.15.15]
- SLC27A4 (102472729): solute carrier family 27 member 4 [K08745; EC 6.2.1.-]
- ACADM (102473504): acyl-CoA dehydrogenase, C-4 to C-12 straight chain [K00249; EC 1.3.8.7]
- ILK (102473651): integrin linked kinase [K06272; EC 2.7.11.1]
- 102473669: cytochrome P450 4A11 [K07425; EC 1.14.14.80]
- UCP1 (102473766): uncoupling protein 1 [K08769]
- ACSL4 (102473798): acyl-CoA synthetase long-chain family member 4 [K01897; EC 6.2.1.3]
- SLC27A1 (102474069): solute carrier family 27 member 1 [K08745; EC 6.2.1.-]
- 102474268: long-chain-fatty-acid--CoA ligase ACSBG2-like [K15013; EC 6.2.1.3]
- 102474347: cytochrome P450 4A6 [K07425; EC 1.14.14.80]
- ACSL1 (102475321): acyl-CoA synthetase long-chain family member 1 [K01897; EC 6.2.1.3]
- FADS2 (102475407): fatty acid desaturase 2 [K10226; EC 1.14.19.3]
- 102476589: cytochrome P450 4A11 [K07425; EC 1.14.14.80]
- 102477006: cytochrome P450 4A11 [K07425; EC 1.14.14.80]
- FABP3 (102477357): fatty acid binding protein 3 [K08752]
- DBI (102477589): diazepam binding inhibitor, acyl-CoA binding protein [K08762]
- PLIN4 (102478047): perilipin 4 [K20254]
- RXRG (102478064): retinoid X receptor gamma [K08526]
- SCD5 (102478161): stearoyl-CoA desaturase 5 [K00507; EC 1.14.19.1]
- PLIN5 (102478480): perilipin-5 [K20255]
- FABP5 (102478620): fatty acid binding protein 5 [K08754]
- ACADL (102478785): acyl-CoA dehydrogenase, long chain [K00255; EC 1.3.8.8]
- CYP8B1 (102479742): 5-beta-cholestane-3-alpha,7-alpha-diol 12-alpha-hydroxylase [K07431; EC 1.14.14.139]
- FABP4 (102479874): fatty acid binding protein 4 [K08753]
- CD36 (102480145): CD36 molecule [K06259]
- AQP7 (102480340): aquaporin 7 [K08771]
- FABP7 (102480882): fatty acid binding protein 7 [K08756]
- CPT1B (102481324): carnitine palmitoyltransferase 1B [K19523; EC 2.3.1.21]
- ACOX1 (102482193): acyl-CoA oxidase 1 [K00232; EC 1.3.3.6]
- 102482248: diazepam-binding inhibitor (GABA receptor modulator, acyl-CoA-binding protein) [K08762]
- ACSBG1 (102482729): acyl-CoA synthetase bubblegum family member 1 [K15013; EC 6.2.1.3]
- SLC27A5 (102483776): solute carrier family 27 member 5 [K08748; EC 6.2.1.7]
- PLTP (102485230): phospholipid transfer protein [K08761]
- CYP7A1 (102485369): cholesterol 7-alpha-monooxygenase [K00489; EC 1.14.14.23]
- CPT2 (102485726): carnitine palmitoyltransferase 2 [K08766; EC 2.3.1.21]
- OLR1 (102486238): oxidized low density lipoprotein receptor 1 [K08763]
- ACOX3 (102486878): acyl-CoA oxidase 3, pristanoyl [K00232; EC 1.3.3.6]
- CPT1C (102486942): carnitine palmitoyltransferase 1C [K19524; EC 2.3.1.21]
- SCP2 (102487249): sterol carrier protein 2 [K08764; EC 2.3.1.176]
- ME1 (102488039): malic enzyme 1 [K00029; EC 1.1.1.40]
- PCK2 (102488757): phosphoenolpyruvate carboxykinase 2, mitochondrial [K01596; EC 4.1.1.32]
- MMP1 (102489479): matrix metallopeptidase 1 [K01388; EC 3.4.24.7]
- 102490608: interstitial collagenase [K01388; EC 3.4.24.7]
- ACOX2 (102491187): acyl-CoA oxidase 2 [K10214; EC 1.17.99.3]
- LPL (102492328): lipoprotein lipase [K01059; EC 3.1.1.34]
- SLC27A2 (102492581): solute carrier family 27 member 2 [K08746; EC 6.2.1.-, 6.2.1.3]
- FABP1 (102493141): fatty acid binding protein 1 [K08750]
- ME3 (102493479): malic enzyme 3 [K00029; EC 1.1.1.40]
- CPT1A (102493851): carnitine palmitoyltransferase 1A [K08765; EC 2.3.1.21]
- ACSL3 (102493984): acyl-CoA synthetase long-chain family member 3 [K01897; EC 6.2.1.3]
- ACSBG2 (102494254): long-chain-fatty-acid--CoA ligase ACSBG2 [K15013; EC 6.2.1.3]
- PPARG (102495121): peroxisome proliferator activated receptor gamma [K08530]
- RXRB (102495243): retinoid X receptor beta [K08525]
- GK2 (102495447): glycerol kinase 2 [K00864; EC 2.7.1.30]
- PLIN1 (102496120): perilipin 1 [K08768]
- PCK1 (102496619): phosphoenolpyruvate carboxykinase 1 [K01596; EC 4.1.1.32]
- 102497099: cytochrome P450 4A11 [K07425; EC 1.14.14.80]
- FABP6 (102497106): fatty acid binding protein 6 [K08755]
- SLC27A6 (102497171): solute carrier family 27 member 6 [K08749]
- PDPK1 (102497633): 3-phosphoinositide dependent protein kinase 1 [K06276; EC 2.7.11.1]
- PPARA (102498195): peroxisome proliferator activated receptor alpha [K07294]
- PPARD (102498565): peroxisome proliferator activated receptor delta [K04504]
- SORBS1 (102499154): sorbin and SH3 domain containing 1 [K06086]
- ACSL5 (102499623): acyl-CoA synthetase long-chain family member 5 [K01897; EC 6.2.1.3]
- ACSL6 (102499751): acyl-CoA synthetase long-chain family member 6 [K01897; EC 6.2.1.3]
- ANGPTL4 (102499831): angiopoietin like 4 [K08767]
- ADIPOQ (102500065): adiponectin, C1Q and collagen domain containing [K07296]
- APOA1 (102500158): apolipoprotein A1 [K08757]
- APOC3 (102500565): apolipoprotein C3 [K08759]
- UBC (102500809): ubiquitin C [K08770]
- APOA5 (102501391): apolipoprotein A5 [K09025]
- EHHADH (102502891): enoyl-CoA hydratase and 3-hydroxyacyl CoA dehydrogenase [K07514; EC 4.2.1.17, 1.1.1.35, 5.3.3.8]
- SCD (102503149): stearoyl-CoA desaturase [K00507; EC 1.14.19.1]

Compounds on the reference map, across all species
Leukotriene B4; 13(S)-HODE; 9(S)-HODE; 8(S)-HETE; 9-cis-Retinoic acid

Name of this pathway: PPAR signaling pathway - Tupaia chinensis (Chinese tree shrew)
KEGG pathway tup03320
Class: Organismal Systems > Endocrine system

Peroxisome proliferator-activated receptors (PPARs) are nuclear hormone receptors that are activated by fatty acids and their derivatives. PPAR has three subtypes (PPARalpha, beta/delta, and gamma) showing different expression patterns in vertebrates. Each of them is encoded in a separate gene and binds fatty acids and eicosanoids. PPARalpha plays a role in the clearance of circulating or cellular lipids via the regulation of gene expression involved in lipid metabolism in liver and skeletal muscle. PPARbeta/delta is involved in lipid oxidation and cell proliferation. PPARgamma promotes adipocyte differentiation to enhance blood glucose uptake.

Related pathways
- Fatty acid degradation; Primary bile acid biosynthesis; Glycerophospholipid metabolism; Adipocytokine signaling pathway
